Organism: Microbacterium bovistercoris. Proteins placed by automatic annotation (unreviewed entries).

Sub-pathway: 5-aminolevulinate from L-glutamyl-tRNA(Glu)
Step 1 of 2: glutamyl-tRNA reductase (EC 1.2.1.70). Genes: hemA (DY023_16265, A0A371NNY5)
  (S)-4-amino-5-oxopentanoate + tRNA(Glu) + NADP(+) = L-glutamyl-tRNA(Glu) + NADPH + H(+) [RHEA:12344]
Step 2 of 2: glutamate-1-semialdehyde 2,1-aminomutase (EC 5.4.3.8). Genes: hemL (DY023_16195, A0A371NNW2)
  (S)-4-amino-5-oxopentanoate = 5-aminolevulinate [RHEA:14265]

Sub-pathway: coproporphyrinogen-III from 5-aminolevulinate
Step 1 of 4: porphobilinogen synthase (EC 4.2.1.24). Genes: DY023_16200 (A0A371NQE1)
  2 5-aminolevulinate = porphobilinogen + 2 H2O + H(+) [RHEA:24064]
Step 4 of 4: uroporphyrinogen decarboxylase (EC 4.1.1.37). Genes: hemE (DY023_16255, A0A371NNW8)
  uroporphyrinogen III + 4 H(+) = coproporphyrinogen III + 4 CO2 [RHEA:19865]

Pathway: protoporphyrin-IX biosynthesis (porphyrin-containing compound metabolism) in Microbacterium bovistercoris.
